Organism: Magnetococcus marinus MC-1, genome GCF_000014865.1 (Alphaproteobacteria); 7 of 12 orthologous groups of one pathway present.

- ribA, GTP cyclohydrolase II (COG0807; EC 3.5.4.25): MMC1_RS00855 (WP_011711866.1, 408 aa)
- RibD1, Diaminohydroxyphosphoribosylaminopyrimidine deaminase (COG0117; EC 3.5.4.26): MMC1_RS00865 (WP_011711868.1, 376 aa)
- RibD2, 5-amino-6-(5-phosphoribosylamino)uracil reductase (COG1985; EC 1.1.1.193): MMC1_RS00865 (WP_011711868.1, 376 aa)
- RibB, 3,4-dihydroxy-2-butanone 4-phosphate synthase (COG0108; EC 4.1.99.12): MMC1_RS00855 (WP_011711866.1, 408 aa)
- RibE, 6,7-dimethyl-8-ribityllumazine synthase (COG0054; EC 2.5.1.78): MMC1_RS00850 (WP_011711865.1, 156 aa)
- RibC, Riboflavin synthase (COG0307; EC 2.5.1.9): MMC1_RS00860 (WP_011711867.1, 223 aa)
- RibF1, FAD synthase (COG0196; EC 2.7.7.2): MMC1_RS11005 (WP_011713777.1, 307 aa)
Not found in this genome: gch3 (COG2429), ArfB (COG1402), RibCA (COG1731), RifK (COG1339), RibL (COG0615)

Pathway or system: Riboflavin/FAD biosynthesis.
